Protein glycosylation in Actinomyces slackii

Class: Protein modification. Proteins placed by automatic annotation (unreviewed entries).

Other members. Genes: NCTC11923_00292 (A0A448K9P8)
